Pathway: Virion - Human immunodeficiency virus - Myotis daubentonii (Daubenton's bat)
KEGG pathway mdt03260
Organism: Myotis daubentonii (Daubenton's bat) (Eukaryotes > Animals > Mammals > Chiroptera)
The steps and any description are KEGG's general ones. This genome's genes are matched to them by orthology.
Class: Genetic Information Processing > Information processing in viruses

Genes
132215670: C-C chemokine receptor type 5-like isoform X1 [K04180]
CXCR4 (132238672): (RefSeq) C-X-C chemokine receptor type 4 [K04189]
CD4 (132227208): T-cell surface glycoprotein CD4 isoform X1 [K06454]
132234658: C-type lectin domain family 4 member L/M [K06563]
